A KEGG organism pathway
Organism: Butyricimonas faecihominis (Prokaryotes > Bacteria > Bacteroidota > Butyricimonas)
Genes are placed on KEGG's reference pathway by orthology. The organism may not use every step.

Genes:
* F1611_03700: 3'-5' exonuclease [K02342; EC 2.7.7.7]
* F1611_05625: 3'-5' exonuclease [K02342; EC 2.7.7.7]
* F1611_06360: 3'-5' exonuclease [K02342; EC 2.7.7.7]
* F1611_12345: 3'-5' exonuclease [K02342; EC 2.7.7.7]
* dnaE (F1611_16915): DNA polymerase III subunit alpha [K02337; EC 2.7.7.7]
* F1611_10305: DNA polymerase III subunit gamma/tau [K02343; EC 2.7.7.7]
* F1611_18615: DNA polymerase III subunit delta [K02341; EC 2.7.7.7]
* holA (F1611_08035): DNA polymerase III subunit delta [K02340; EC 2.7.7.7]
* dnaN (F1611_03695): DNA polymerase III subunit beta [K02338; EC 2.7.7.7]
* dnaB (F1611_06365): replicative DNA helicase [K02314; EC 5.6.2.3]
* F1611_15140: DNA primase [K02316; EC 2.7.7.101]
* F1611_02280: single-stranded DNA-binding protein [K03111]
* rnhA (F1611_17590): ribonuclease HI [K03469; EC 3.1.26.4]
* F1611_00565: ribonuclease HII [K03470; EC 3.1.26.4]
* polA (F1611_16350): DNA polymerase I [K02335; EC 2.7.7.7]
* ligA (F1611_03350): NAD-dependent DNA ligase LigA [K01972; EC 6.5.1.2]

This pathway is DNA replication - Butyricimonas faecihominis.
KEGG pathway bfh03030
Class: Genetic Information Processing > Replication and repair
